Transport, Outer Membrane in Methylocapsa aurea KYG T
Subsystem of EMBL GEMs Methylocapsa aurea KYG T, a genome-scale metabolic model of Methylocapsa aurea KYG T. It holds 14 reactions and 10 genes.
The model file names no subsystems; reactions are grouped by the subsystem or pathway that their identifiers have in BiGG, VMH, KEGG or MetaCyc, so a group may be only a fragment of its pathway.

1. 3,4DHBZt2 (3_4DHBZt2)
   3,4-Dihydroxybenzoate [extracellular space] <=> 3,4-Dihydroxybenzoate [periplasm]

2. 4-Hydroxybenzoate transport (extracellular) (4HBZtex)
   4-Hydroxybenzoate [extracellular space] <=> 4-Hydroxybenzoate [periplasm]
   Genes: WP_084572867.1

3. Butanol transport via diffusion (extracellular to periplasm) (BTOHtex)
   Butanol [extracellular space] <=> Butanol [periplasm]
   Genes: WP_084572867.1

4. Benzoate transport via diffusion (extracellular to periplasm) (BZtex)
   Benzoate [extracellular space] <=> Benzoate [periplasm]
   Genes: WP_084572867.1

5. Cromate transport via diffusion (extracellular to periplasm) (CRO4tex)
   Chromate [extracellular space] <=> Chromate [periplasm]
   Genes: WP_084572867.1

6. Fe-enterobactin transport via ton system (extracellular) (FEENTERtonex)
   Fe-enterobactin [extracellular space] + H+ [periplasm] => H+ [cytosol] + Fe-enterobactin [periplasm]

7. Guanine transport via diffusion (extracellular to periplasm) (GUAtex)
   Guanine [extracellular space] <=> Guanine [periplasm]
   Genes: WP_084572867.1

8. 4-hydroxyphenylacetate transport via diffusion (extracellular to periplasm) (HPAtex)
   4-Hydroxyphenylacetate [extracellular space] <=> 4-Hydroxyphenylacetate [periplasm]
   Genes: WP_036259622.1

9. Salmochelin S4 Fe III transport via ton system extracellular (SALCHS4FEtonex)
   H+ [periplasm] + Salmochelin-S4-Fe-III [extracellular space] => H+ [cytosol] + Salmochelin-S4-Fe-III [periplasm]
   Genes: WP_036257274.1 and WP_036263817.1 and WP_051953591.1 and WP_084572607.1

10. Toluene  outer membrane porin transport (TOLtex)
   Toluene [extracellular space] <=> Toluene [periplasm]
   Genes: WP_084572867.1

11. Novobiocin transport via diffusion (extracellular to periplasm) (NOVBCNtex)
   Novobiocin [extracellular space] <=> Novobiocin [periplasm]
   Genes: none (spontaneous)

12. Novobiocin transport via TolC system (NOVBCNtpp)
   H+ [periplasm] + Novobiocin [periplasm] => H+ [cytosol] + Novobiocin [extracellular space]
   Genes: (WP_036259988.1 and WP_084572813.1 and WP_084572905.1) or (WP_036262174.1 and WP_084572813.1 and WP_084572905.1)

13. Rifampin transport via diffusion (extracellular to periplasm) (RFAMPtex)
   Rifampin [extracellular space] <=> Rifampin [periplasm]
   Genes: none (spontaneous)

14. Rifampin transport via TolC system (RFAMPtpp)
   H+ [periplasm] + Rifampin [periplasm] => H+ [cytosol] + Rifampin [extracellular space]
   Genes: (WP_036259988.1 and WP_084572813.1 and WP_084572905.1) or (WP_036262174.1 and WP_084572813.1 and WP_084572905.1)

Genes: WP_084572867.1, WP_036259622.1, WP_036259988.1, WP_084572813.1, WP_084572905.1, WP_036262174.1, WP_036257274.1, WP_036263817.1, WP_051953591.1, WP_084572607.1